Hydrolases: acting on carbon-nitrogen bonds, other than peptide bonds (EC 3.5) in the metabolic network seed_Seed169963_1 of Listeria monocytogenes serovar 1/2a (strain ATCC BAA-679 / EGD-e)

- Nicotinamide amidohydrolase (rxn00938): nicotinamide + H2O => nicotinate + NH4(+) [cytoplasm]. Genes: peg.2561. EC 3.5.1.19
- Thiamin hydrolase (rxn01537): 4-amino-5-hydroxymethyl-2-methylpyrimidine + H(+) + 5-(2-hydroxyethyl)-4-methylthiazole <=> thiamine + H2O [cytoplasm]. Genes: peg.312. EC 3.5.99.2
- R04336 (rxn03012): (S)-2-amino-6-oxoheptanedioate => H(+) + (S)-2,3,4,5-tetrahydrodipicolinate + H2O [cytoplasm]. EC 3.5.99, 3.5.99.-
- 1-(5-phospho-D-ribosyl)-AMP 1,6-hydrolase (rxn02835): 1-(5-phospho-beta-D-ribosyl)-5-[(5-phospho-beta-D-ribosylamino)methylideneamino]imidazole-4-carboxamide <=> 1-(5-phospho-beta-D-ribosyl)-5'-AMP + H2O [cytoplasm]. Genes: peg.556 and peg.557. EC 3.5.4.19
- L-Arginine iminohydrolase (rxn00395): L-arginine + H2O => NH4(+) + L-citrulline [cytoplasm]. Genes: peg.43. EC 3.5.3.6
- dCMP aminohydrolase (rxn01217): H(+) + dCMP + H2O => dUMP + NH4(+) [cytoplasm]. Genes: peg.1475. EC 3.5.4.12
- IMP 1,2-hydrolase (decyclizing) (rxn00832): IMP + H2O <=> 5-formamido-1-(5-phospho-D-ribosyl)imidazole-4-carboxamide [cytoplasm]. Genes: peg.1757. EC 3.5.4.10, 2.1.2.3
- 5,10-Methenyltetrahydrofolate 5-hydrolase (decyclizing) (rxn01211): (6R)-10-formyltetrahydrofolate + H(+) <=> (6R)-5,10-methenyltetrahydrofolate + H2O [cytoplasm]. Genes: peg.1352 or (peg.1868 and peg.2861). EC 3.5.4.9
- 2,5-Diaminopyrimidine nucleoside triphosphate mutase (rxn03421): 2,5-diamino-6-ribosylamino-4(3H)pyrimidinone 5'-triphosphate <=> 2,5-Diamino-6-(5'-triphosphoryl-3',4'-trihydroxy-2'-oxopentyl)-amino-4-oxopyrimidine [cytoplasm]. Genes: peg.1924. EC 3.5.4.16
- GTP 8,9-hydrolase (rxn00302): GTP + 4 H(+) + H2O => Formamidopyrimidine nucleoside triphosphate [cytoplasm]. Genes: peg.1924. EC 3.5.4.16
- formamidopyrimidine nucleoside triphosphate amidohydrolase (rxn03419): 2,5-diamino-6-ribosylamino-4(3H)pyrimidinone 5'-triphosphate + H(+) + formate <=> Formamidopyrimidine nucleoside triphosphate + H2O [cytoplasm]. Genes: peg.1924. EC 3.5.4.16
- 2-Amino-4-hydroxy-6-(erythro-1,2,3-trihydroxypropyl) dihydropteridine triphosphate hydrolase (rxn03174): 2,5-Diamino-6-(5'-triphosphoryl-3',4'-trihydroxy-2'-oxopentyl)-amino-4-oxopyrimidine => 7,8-Dihydroneopterin 3'-triphosphate + 3 H(+) + H2O [cytoplasm]. Genes: peg.1924. EC 3.5.4.16
- D-glucosamine-6-phosphate aminohydrolase (ketol isomerizing) (rxn00552): alpha-D-glucosamine 6-phosphate + H2O => beta-D-fructose 6-phosphate + NH4(+) [cytoplasm]. Genes: peg.870 or peg.949 or peg.2710 or peg.2348. EC 3.5.99.6
- GTP 7,8-8,9-dihydrolase (diphosphate-forming) (rxn00300): GTP + 3 H2O => 2,5-diamino-6-hydroxy-4-(5-phosphoribosylamino)-pyrimidine + diphosphate + 2 H(+) + formate [cytoplasm]. EC 3.5.4.25
- 2,5-Diamino-6-hydroxy-4-(5-phosphoribosylamino)-pyrimidine 2-aminohydrolase (rxn02475): 2,5-diamino-6-hydroxy-4-(5-phosphoribosylamino)-pyrimidine + H(+) + H2O => 5-Amino-6--5-phosphoribosylaminouracil + NH4(+) [cytoplasm]. EC 3.5.4.26
- GTP 7,8-8,9-dihydrolase (rxn00299): GTP + H2O => 7,8-Dihydroneopterin 3'-triphosphate + formate [cytoplasm]. Genes: peg.1924. EC 3.5.4.16
- N-Acetyl-D-glucosamine-6-phosphate amidohydrolase (rxn01484): alpha-D-glucosamine 6-phosphate + acetate <=> N-acetyl-beta-D-glucosamine 6-phosphate + H2O [cytoplasm]. Genes: peg.948 or peg.2099. EC 3.5.1.25
- Cytidine aminohydrolase (rxn01368): cytidine + H(+) + H2O => uridine + NH4(+) [cytoplasm]. Genes: peg.1455. EC 3.5.4.5
- L-Asparagine amidohydrolase (rxn00342): L-asparagine + H2O => L-aspartate + NH4(+) [cytoplasm]. Genes: peg.1931. EC 3.5.1.1, 3.4.19.5
- N2-Acetyl-L-ornithine amidohydrolase (rxn00469): acetate + L-ornithine <=> N(2)-acetyl-L-ornithine + H2O [cytoplasm]. Genes: peg.263. EC 3.5.1.16
- N6-Acetyl-LL-2,6-diaminoheptanedioate amidohydrolase (rxn01972): N-acetyl-(2S,6S)-2,6-diaminopimelate + H2O <=> acetate + (2S,6S)-2,6-diaminopimelate [cytoplasm]. Genes: peg.1004. EC 3.5.1.47
- Agmatine iminohydrolase (rxn01029): agmatine + H2O => N-carbamoylputrescine + NH4(+) [cytoplasm]. Genes: peg.38 and peg.40. EC 3.5.3.12
- carbamate hydro-lyase (rxn05064): CO2 + NH4(+) <=> 2 H(+) + carbamate [cytoplasm]. EC 3.5.1.110, 4.2.1.104
- Deoxycytidine aminohydrolase (rxn01800): H(+) + 2'-deoxycytidine + H2O => 2'-deoxyuridine + NH4(+) [cytoplasm]. Genes: peg.1455. EC 3.5.4.5
- (S)-dihydroorotate amidohydrolase (rxn01465): (S)-dihydroorotate + H2O <=> N-carbamoyl-L-aspartate + H(+) [cytoplasm]. Genes: peg.1829. EC 3.5.2.3
